A KEGG organism pathway
Organism: Theileria annulata (Eukaryotes > Protists > Alveolates > Apicomplexans)
Derived from the reference map by orthology, which does not show that the pathway is active here.

## Genes
* TA15495: replication factor-a protein 1, putative [K07466]
* TA04590: proliferating cell nuclear antigen (PCNA) 1, putative [K04802]
* TA14075: proliferating cell nuclear antigen 2 (PCNA2), putative [K04802]
* TA15785: 5'-3' exonuclease, putative [K04799; EC 3.1.-.-]
* TA05175: DNA ligase 1 (precursor), putative [K10747; EC 6.5.1.1, 6.5.1.6, 6.5.1.7]
* TA03330: DNA polymerase alpha, catalytic subunit, putative [K02320; EC 2.7.7.7]
* TA15420: DNA primase small subunit, putative [K02684; EC 2.7.7.102]
* TA04485: DNA primase large subunit, putative [K02685]
* TA06290: DNA polymerase delta catalytic subunit (Pold1 homologue), putative [K02327; EC 2.7.7.7]
* TA13340: DNA polymerase delta small subunit, putative [K02328]
* TA09840: DNA polymerase epsilon (catalytic subunit), putative [K02324; EC 2.7.7.7]
* TA12265: SfiI-subtelomeric fragment related protein family member, putative [K02325; EC 2.7.7.7]
* TA12275: SfiI-subtelomeric fragment related protein family member, putative [K02325; EC 2.7.7.7]
* TA12280: hypothetical protein, conserved [K02325; EC 2.7.7.7]
* TA13680: DNA replication licensing factor, putative [K02540; EC 5.6.2.3]
* TA20515: DNA replication licensing factor Mcm2, putative [K02541; EC 5.6.2.3]
* TA17345: cell division control protein, putative [K02212; EC 5.6.2.3]
* TA06695: DNA replication licensing factor (MCM5 homologue), putative [K02209; EC 5.6.2.3]
* TA16080: replication licensing factor, putative [K02542; EC 5.6.2.3]
* TA03485: DNA replication licensing factor (MCM7 homolog), putative [K02210; EC 5.6.2.3]
* TA11650: hypothetical protein [K10739]
* TA18630: replication factor c-related protein, putative [K10754]
* TA04525: replication factor, putative [K10755]
* TA16350: replication factor C subunit (RPC2 homologue), putative [K10755]
* TA08130: replication factor C subunit, putative [K10756]
* TA17080: replication factor C subunit, putative [K10756]
* TA19790: ribonuclease h1 large subunit, putative [K10743; EC 3.1.26.4]

The pathway described above: DNA replication - Theileria annulata
KEGG pathway tan03030
Class: Genetic Information Processing > Replication and repair

A complex network of interacting proteins and enzymes is required for DNA replication. Generally, DNA replication follows a multistep enzymatic pathway. At the DNA replication fork, a DNA helicase (DnaB or MCM complex) precedes the DNA synthetic machinery and unwinds the duplex parental DNA in cooperation with the SSB or RPA. On the leading strand, replication occurs continuously in a 5 to 3 direction, whereas on the lagging strand, DNA replication occurs discontinuously by synthesis and joining of short Okazaki fragments. In prokaryotes, the leading strand replication apparatus consists of a DNA polymerase (pol III core), a sliding clamp (beta), and a clamp loader (gamma delta complex). The DNA primase (DnaG) is needed to form RNA primers. Normally, during replication of the lagging-strand DNA template, an RNA primer is removed either by an RNase H or by the 5 to 3 exonuclease activity of DNA pol I, and the DNA ligase joins the Okazaki fragments. In eukaryotes, three DNA polymerases (alpha, delta, and epsilon) have been identified. DNA primase forms a permanent complex with DNA polymerase alpha. PCNA and RFC function as a clamp and a clamp loader. FEN 1 and RNase H1 remove the RNA from the Okazaki fragments and DNA ligase I joins the DNA.
